L-methionine biosynthesis via de novo pathway in Kryptolebias marmoratus

Class: Amino-acid biosynthesis. Proteins placed by automatic annotation (unreviewed entries).

Sub-pathway: L-methionine from L-homocysteine (MetH route)
Step 1 of 1: methionine synthase (EC 2.1.1.13). Genes: ENSKMAG00000017125.1 (A0A3Q3BEV6)
  (6S)-5-methyl-5,6,7,8-tetrahydrofolate + L-homocysteine = (6S)-5,6,7,8-tetrahydrofolate + L-methionine [RHEA:11172]

Not placed at a step:
Other members. Genes: ENSKMAG00000001742.1 (A0A3Q2ZEW2), ENSKMAG00000015312.1 (A0A3Q3G982), ENSKMAG00000018957.1 (A0A3Q3GQE6)
